One subsystem of AGORA2 Bacillus cereus Rock3 28, a genome-scale metabolic model of Bacillus cereus Rock3 28, version 2.01: 15 reactions and 25 genes.

reaction | equation | compartment | EC | gene rule | PMID
ATP phosphoribosyltransferase | ATP + 5-Phospho-alpha-D-ribose 1-diphosphate => Diphosphate + 1-(5-Phosphoribosyl)-ATP | cytosol | 2.4.2.17 | (Bacillus_cereus_Rock3_28__.RAST.CDS.1330 or Bacillus_cereus_Rock3_28__.RAST.CDS.5863) or (Bacillus_cereus_Rock3_28__.RAST.CDS.1331 and unknown gene) | -
phosphoribosyl-ATP pyrophosphatase | H2O + 1-(5-Phosphoribosyl)-ATP => H+ + Diphosphate + 1-(5-Phosphoribosyl)-AMP | cytosol | 3.6.1.31 | Bacillus_cereus_Rock3_28__.RAST.CDS.1323 and Bacillus_cereus_Rock3_28__.RAST.CDS.1324 | -
phosphoribosyl-AMP cyclohydrolase | H2O + 1-(5-Phosphoribosyl)-AMP => 1-(5-Phosphoribosyl)-5-[(5-phosphoribosylamino)methylideneamino]imidazole-4-carboxamide | cytosol | 3.5.4.19 | Bacillus_cereus_Rock3_28__.RAST.CDS.1324 and Bacillus_cereus_Rock3_28__.RAST.CDS.1323 | -
1-(5-phosphoribosyl)-5-[(5-phosphoribosylamino)methylideneamino)imidazole-4-carboxamide isomerase | 1-(5-Phosphoribosyl)-5-[(5-phosphoribosylamino)methylideneamino]imidazole-4-carboxamide <=> 5-[(5-phospho-1-deoxyribulos-1-ylamino)methylideneamino]-1-(5-phosphoribosyl)imidazole-4-carboxamide | cytosol | 5.3.1.16 | Bacillus_cereus_Rock3_28__.RAST.CDS.1326 | -
Imidazole-glycerol-3-phosphate synthase | L-glutamine + 5-[(5-phospho-1-deoxyribulos-1-ylamino)methylideneamino]-1-(5-phosphoribosyl)imidazole-4-carboxamide => 5-Amino-1-(5-Phospho-D-ribosyl)imidazole-4-carboxamide + D-erythro-1-(Imidazol-4-yl)glycerol 3-phosphate + L-glutamate + H+ | cytosol | 2.4.2.- | Bacillus_cereus_Rock3_28__.RAST.CDS.1325 and Bacillus_cereus_Rock3_28__.RAST.CDS.1327 | -
imidazoleglycerol-phosphate dehydratase | D-erythro-1-(Imidazol-4-yl)glycerol 3-phosphate => H2O + 3-(Imidazol-4-yl)-2-oxopropyl phosphate | cytosol | 4.2.1.19 | Bacillus_cereus_Rock3_28__.RAST.CDS.1328 | -
Histidinol-phosphate aminotransferase (EC 2.6.1.9) | 2-Oxoglutarate + L-Histidinol phosphate <=> L-glutamate + 3-(Imidazol-4-yl)-2-oxopropyl phosphate | cytosol | 2.6.1.9 | (Bacillus_cereus_Rock3_28__.RAST.CDS.2616 or Bacillus_cereus_Rock3_28__.RAST.CDS.1518) and (Bacillus_cereus_Rock3_28__.RAST.CDS.2616 or Bacillus_cereus_Rock3_28__.RAST.CDS.1518) | -
L-histidinol:NAD+ oxidoreductase | L-Histidinol + NAD+ <=> H+ + L-Histidinal + NADH | cytosol | - | Bacillus_cereus_Rock3_28__.RAST.CDS.1329 | -
L-histidinal:NAD+ oxidoreductase | H2O + L-Histidinal + NAD+ => 2 H+ + L-histidine + NADH | cytosol | - | Bacillus_cereus_Rock3_28__.RAST.CDS.1329 | -
Histidase | L-histidine => Ammonium + Urocanate | cytosol | 4.3.1.3 | Bacillus_cereus_Rock3_28__.RAST.CDS.3488 | -
Urocanase | H2O + Urocanate => 4-Imidazolone-5-propanoate | cytosol | 4.2.1.49 | Bacillus_cereus_Rock3_28__.RAST.CDS.3489 | -
Imidazolonepropionase | 4-Imidazolone-5-propanoate + H2O => N-Formimidoyl-L-glutamate + H+ | cytosol | 3.5.2.7 | Bacillus_cereus_Rock3_28__.RAST.CDS.3490 | -
formimidoylglutamase | N-Formimidoyl-L-glutamate + H2O + H+ => Formamide + L-glutamate | cytosol | 3.5.3.8 | Bacillus_cereus_Rock3_28__.RAST.CDS.3491 | -
Imidazole Acetaldeyde Dehydrogenase | H2O + imidazole-4-acetaldehyde + NAD+ => 2 H+ + imidazol-4-ylacetate + NADH | cytosol | 1.2.1.3 | Bacillus_cereus_Rock3_28__.RAST.CDS.5881 or Bacillus_cereus_Rock3_28__.RAST.CDS.885 or Bacillus_cereus_Rock3_28__.RAST.CDS.1069 or Bacillus_cereus_Rock3_28__.RAST.CDS.6624 or Bacillus_cereus_Rock3_28__.RAST.CDS.5755 or Bacillus_cereus_Rock3_28__.RAST.CDS.3395 or Bacillus_cereus_Rock3_28__.RAST.CDS.2984 | -
iad[c] amidohydrolase | H2O + Indole-3-acetamide => indole-3-acetate + Ammonium | cytosol | 3.5.1.4 | Bacillus_cereus_Rock3_28__.RAST.CDS.3996 or Bacillus_cereus_Rock3_28__.RAST.CDS.6524 | -

Subsystem: Histidine metabolism